# Carbohydrate metabolism > starch metabolism > biosynthesis > plastidial phosphoglucomutase

Organism: Musa acuminata
Source: MapMan bin assignment (PLAZA 5.0)

Genes assigned to this bin (1):
- Ma08_g15070

Identifier: 3.2.2.2
Parent bin: Carbohydrate metabolism > starch metabolism > biosynthesis
